Tnfsf13b
Organism: Mus musculus (translated from human by orthology)
Modification: phosphorylation
Evidence: text mining, prediction, high-throughput screens or automatic expansion of pathway diagrams; not curated as such by hand; the effect may be indirect
Protein name: Tumor necrosis factor ligand superfamily member 13B

Proteins and sites reported downstream:
Mtor: Ser2481 [REACH; PMID 24206092]
Rela: Ser276 [REACH; PMID 28374824]